Hydrogen sulfide biosynthesis in Candidatus Thiodictyon syntrophicum

Class: Sulfur metabolism. Proteins placed by automatic annotation (unreviewed entries).

Sub-pathway: sulfite from sulfate
Step 1 of 3: sulfate adenylyltransferase (EC 2.7.7.4). Genes: sat (THSYN_16390, A0A2K8UAC5)
  sulfate + ATP + H(+) = adenosine 5'-phosphosulfate + diphosphate [RHEA:18133]
Step 1 of 3: sulfate adenylyltransferase (EC 2.7.7.4); adenylyl-sulfate kinase (EC 2.7.1.25). Genes: cysN (THSYN_31870, A0A2K8UIW2)
  sulfate + ATP + H(+) = adenosine 5'-phosphosulfate + diphosphate [RHEA:18133]
  adenosine 5'-phosphosulfate + ATP = 3'-phosphoadenylyl sulfate + ADP + H(+) [RHEA:24152]
Step 3 of 3: phosphoadenylyl-sulfate reductase (thioredoxin) (EC 1.8.4.8). Genes: cysH (THSYN_27670, A0A2K8UGU9)
  [thioredoxin]-disulfide + sulfite + adenosine 3',5'-bisphosphate + 2 H(+) = [thioredoxin]-dithiol + 3'-phosphoadenylyl sulfate [RHEA:11724]

Sub-pathway: hydrogen sulfide from sulfite (NADPH route)
Step 1 of 1: assimilatory sulfite reductase (NADPH) (EC 1.8.1.2). Genes: cysI (THSYN_27665, A0A2K8UFK9), THSYN_27660 (A0A2K8UII8)
  hydrogen sulfide + 3 NADP(+) + 3 H2O = sulfite + 3 NADPH + 4 H(+) [RHEA:13801]
